Tetrahydrofolate interconversion in Vibrio marinisediminis

Class: One-carbon metabolism. Proteins placed by automatic annotation (unreviewed entries).

Member: glycine hydroxymethyltransferase (EC 2.1.2.1). Genes: glyA (H2O73_01160, A0A7W2FMQ4), glyA (H2O73_13615, A0A7W2FSF0)
  (6R)-5,10-methylene-5,6,7,8-tetrahydrofolate + glycine + H2O = (6S)-5,6,7,8-tetrahydrofolate + L-serine [RHEA:15481]
Member: methylenetetrahydrofolate reductase (NADH) (EC 1.5.1.54); methylenetetrahydrofolate reductase [NAD(P)H] (EC 1.5.1.20). Genes: metF (H2O73_10515, A0A7W2FRC8)
  (6S)-5-methyl-5,6,7,8-tetrahydrofolate + NAD(+) = (6R)-5,10-methylene-5,6,7,8-tetrahydrofolate + NADH + H(+) [RHEA:19821]
Member: formate--tetrahydrofolate ligase (EC 6.3.4.3). Genes: fhs (H2O73_16765, A0A7W2IV33)
  (6S)-5,6,7,8-tetrahydrofolate + formate + ATP = (6R)-10-formyltetrahydrofolate + ADP + phosphate [RHEA:20221]
Member: methylenetetrahydrofolate dehydrogenase (NADP(+)) (EC 1.5.1.5); methenyltetrahydrofolate cyclohydrolase (EC 3.5.4.9). Genes: folD (H2O73_06310, A0A7W2FPV7)
  (6R)-5,10-methylene-5,6,7,8-tetrahydrofolate + NADP(+) = (6R)-5,10-methenyltetrahydrofolate + NADPH [RHEA:22812]
  (6R)-5,10-methenyltetrahydrofolate + H2O = (6R)-10-formyltetrahydrofolate + H(+) [RHEA:23700]
